Organism: [Eubacterium] siraeum DSM 15702. Proteins placed by automatic annotation (unreviewed entries).

Sub-pathway: L-cysteine from L-serine
Step 1 of 2: serine O-acetyltransferase (EC 2.3.1.30). Genes: cysE (EUBSIR_01354, B0MNE4)
  L-serine + acetyl-CoA = O-acetyl-L-serine + CoA [RHEA:24560]
Step 2 of 2: cysteine synthase (EC 2.5.1.47). Genes: cysK (EUBSIR_01661, B0MPA2)
  O-acetyl-L-serine + hydrogen sulfide = L-cysteine + acetate [RHEA:14829]

Pathway: L-cysteine biosynthesis (amino-acid biosynthesis) in [Eubacterium] siraeum DSM 15702.
